Evolutionarily conserved signaling intermediate in Toll pathway, mitochondrial (Ecsit, UniProt Q91V53)

Organism: Mus musculus

Function
Adapter protein of the Toll-like and IL-1 receptor signaling pathway that is involved in the activation of NF-kappa-B via MAP3K1. Promotes proteolytic activation of MAP3K1. Involved in the BMP signaling pathway. Required for normal embryonic development.

Regulation
TNF receptor-associated factor 6 activates (+) Evolutionarily conserved signaling intermediate in Toll pathway, mitochondrial
Evolutionarily conserved signaling intermediate in Toll pathway, mitochondrial activates (+) Mitogen-activated protein kinase kinase kinase 1 without Magnesium